C5-Branched dibasic acid metabolism - Gaoshiqia hydrogeniformans
KEGG pathway ghy00660
Organism: Gaoshiqia hydrogeniformans (Prokaryotes > Bacteria > Bacteroidota > Gaoshiqia)
The steps and any description are KEGG's general ones. This genome's genes are matched to them by orthology.
Only part of this genome's gene assignments is listed here.
Class: Metabolism > Carbohydrate metabolism

[Isoleucine biosynthesis, pyruvate => 2-oxobutanoate (module M00535, complete in this genome)]
1. Pyruvate => (R)-2-Methylmalate. Reaction R07399.
2. (R)-2-Methylmalate <=> 2-Methylmaleate. (R)-2-Methylmalate <=> 2-Methylmaleate + H2O (R03896, EC 4.2.1.35). Catalysed by 3-isopropylmalate/(R)-2-methylmalate dehydratase large subunit: leuC (ACOIT5_12485); 3-isopropylmalate/(R)-2-methylmalate dehydratase small subunit: leuD (ACOIT5_12475).
3. 2-Methylmaleate <=> D-erythro-3-Methylmalate. 2-Methylmaleate + H2O <=> D-erythro-3-Methylmalate (R03898, EC 4.2.1.35). Catalysed by 3-isopropylmalate/(R)-2-methylmalate dehydratase large subunit: leuC; 3-isopropylmalate/(R)-2-methylmalate dehydratase small subunit: leuD.
4. D-erythro-3-Methylmalate <=> 2-Oxobutanoate. 2-Oxobutanoate + CO2 + NADH + H+ <=> D-erythro-3-Methylmalate + NAD+ (R00994, EC 1.1.1.85). Catalysed by 3-isopropylmalate dehydrogenase: leuB (ACOIT5_12465).

[Further reactions]
- Pyruvate => (S)-2-Acetolactate. (S)-2-Acetolactate + CO2 <=> 2 Pyruvate (R00226, EC 2.2.1.6). Catalysed by acetolactate synthase I/II/III large subunit: ilvB (ACOIT5_12520); acetolactate synthase I/III small subunit: ilvN (ACOIT5_12515).
- Itaconate <=> Itaconyl-CoA. ATP + Itaconate + CoA <=> ADP + Orthophosphate + Itaconyl-CoA (R02404, EC 6.2.1.5). Catalysed by succinyl-CoA synthetase alpha subunit: sucD (ACOIT5_04210); succinyl-CoA synthetase beta subunit: sucC (ACOIT5_04205).

[Modules complete in this genome]
- Isoleucine biosynthesis, pyruvate => 2-oxobutanoate (M00535)
